Organism: Salvia bowleyana
Source: MapMan bin assignment (PLAZA 5.0)

Ubiquitination complex adapter component DDB1 (1):
SalBow8G0777

MapMan bin: DNA damage response > nucleotide excision repair (NER) > global genome nucleotide excision repair (GG-NER) > UV-damaged DNA-binding protein (UV-DDB) heterodimer
Identifier: 14.6.1.3
Parent bin: DNA damage response > nucleotide excision repair (NER) > global genome nucleotide excision repair (GG-NER)
Child terms with annotated genes: DNA damage response > nucleotide excision repair (NER) > global genome nucleotide excision repair (GG-NER) > UV-damaged DNA-binding protein (UV-DDB) heterodimer > ubiquitination complex adapter component DDB1 (1)
